One subsystem of KBase model GCF_000327485.1, a genome-scale metabolic model of Methanoregula formicica SMSP: 15 reactions and 4 genes.
The model file names no subsystems; reactions are grouped by the subsystem or pathway that their identifiers have in BiGG, VMH, KEGG or MetaCyc, so a group may be only a fragment of its pathway.

reaction | equation | compartment | EC | gene rule | PMID
biotin-carboxyl-carrier-protein:carbon-dioxide ligase (ADP-forming) | ATP + H2CO3 + Holo-[carboxylase] ⇌ ADP + Phosphate + H+ + Carboxybiotin-carboxyl-carrier protein | cytosol | 6.3.4.14 | METFOR_RS06560 | -
(3R)-3-Hydroxypalmitoyl-[acyl-carrier-protein]:NADP+ oxidoreductase | NADP + R-3-hydroxypalmitoyl-acyl-carrierprotein- ⇌ NADPH + 3-oxohexadecanoyl-acp | cytosol | 1.1.1.100, 2.3.1.85, 2.3.1.86 | METFOR_RS09550 | -
(3R)-3-Hydroxydodecanoyl-[acyl-carrier-protein]:NADP+ oxidoreductase | NADP + D-3-Hydroxydodecanoyl-[acp] ⇌ NADPH + 3-oxododecanoyl-acp | cytosol | 1.1.1.100, 2.3.1.85, 2.3.1.86 | METFOR_RS09550 | -
(3R)-3-Hydroxydecanoyl-[acyl-carrier-protein]:NADP+ oxidoreductase | NADP + (R)-3-Hydroxydecanoyl-[acyl-carrier protein] ⇌ NADPH + H+ + 3-oxodecanoyl-acp | cytosol | 1.1.1.100, 2.3.1.85, 2.3.1.86 | METFOR_RS09550 | -
(3R)-3-Hydroxyhexanoyl-[acyl-carrier-protein]:NADP+ oxidoreductase | NADP + D-3-Hydroxyhexanoyl-[acp] ⇌ NADPH + 3-Oxohexanoyl-[acp] | cytosol | 1.1.1.100, 2.3.1.85, 2.3.1.86 | METFOR_RS09550 | -
fatty-acid--CoA ligase (hexadecenoate), peroxisomal | ATP + CoA + hexadecenoate → PPi + AMP + Hexadecenoyl-CoA | cytosol | - | METFOR_RS10085 and METFOR_RS01140 | -
(3R)-3-Hydroxybutanoyl-[acyl-carrier protein]:NADP+ oxidoreductase | NADP + (R)-3-Hydroxybutanoyl-[acyl-carrier protein] ⇌ NADPH + Acetoacetyl-ACP | cytosol | 1.1.1.100, 2.3.1.85, 2.3.1.86 | METFOR_RS09550 | -
FabH | CoA + CO2 + Acetoacetyl-ACP → Acetyl-CoA + Malonyl-acyl-carrierprotein- | cytosol | 2.3.1.180 | - | -
Palmitate:CoA ligase (AMP-forming) | ATP + CoA + Palmitate → PPi + AMP + H+ + Palmitoyl-CoA | cytosol | 6.2.1.3 | METFOR_RS10085 and METFOR_RS01140 | -
(3R)-3-Hydroxytetradecanoyl-[acyl-carrier-protein]:NADP+ oxidoreductase | NADP + HMA ⇌ NADPH + 3-oxotetradecanoyl-acp | cytosol | 1.1.1.100, 2.3.1.85, 2.3.1.86 | METFOR_RS09550 | -
(3R)-3-Hydroxyoctanoyl-[acyl-carrier-protein]:NADP+ oxidoreductase | NADP + (R)-3-Hydroxyoctanoyl-[acyl-carrier protein] ⇌ NADPH + H+ + 3-oxooctanoyl-acp | cytosol | 1.1.1.100, 2.3.1.85, 2.3.1.86 | METFOR_RS09550 | -
fatty-acid--CoA ligase (tetradecenoate), peroxisomal | PPi + AMP + Tetradecenoyl-CoA → ATP + CoA + tetradecenoate | cytosol | - | - | -
fatty-acyl-ACP hydrolase | ocdca + ACP → H2O + Octadecanoyl-ACP | cytosol | 3.1.2.14 | - | -
fatty-acyl-ACP synthase (n-C16:1ACP), mitochondrial | 3 H2O + 3 NADP + CO2 + ACP + Hexadecenoyl-ACP → 3 NADPH + O2 + 2 H+ + Myristoyl-ACP + Malonyl-acyl-carrierprotein- | cytosol | - | - | -
fatty-acyl-ACP synthase (n-C14:0ACP), mitochondrial | H2O + 2 NADP + CO2 + Myristoyl-ACP + ACP → 2 NADPH + 2 H+ + Dodecanoyl-ACP + Malonyl-acyl-carrierprotein- | cytosol | - | - | -

Genes: METFOR_RS06560, METFOR_RS09550, METFOR_RS10085, METFOR_RS01140

Subsystem: Fatty acid biosynthesis